FAD biosynthesis in Streptomyces cadmiisoli

Class: Cofactor biosynthesis. Proteins placed by automatic annotation (unreviewed entries).

Sub-pathway: FAD from FMN
Step 1 of 1: FAD synthase (EC 2.7.7.2). Genes: DN051_03645 (A0A2Z4ISN9)
  FMN + ATP + H(+) = FAD + diphosphate [RHEA:17237]
Step 1 of 1: FAD synthase (EC 2.7.7.2); riboflavin kinase (EC 2.7.1.26). Genes: DN051_11880 (A0A2Z4IWW2)
  FMN + ATP + H(+) = FAD + diphosphate [RHEA:17237]
  riboflavin + ATP = FMN + ADP + H(+) [RHEA:14357]
